# Vancomycin resistance - Prauserella marina
KEGG pathway pmad01502
Organism: Prauserella marina (Prokaryotes > Bacteria > Actinomycetota > Prauserella)
Derived from the reference map by orthology, which does not show that the pathway is active here.
Class: Human Diseases > Drug resistance: antimicrobial

## Genes
- BAY61_06445: D-alanine--D-alanine ligase A [K01921; EC 6.3.2.4]
- BAY61_31675: D-alanine--D-alanine ligase [K01921; EC 6.3.2.4]
- BAY61_03030: alanine racemase [K01775; EC 5.1.1.1]
- BAY61_23335: UDP-N-acetylmuramoyl-tripeptide--D-alanyl-D-alanine ligase [K01929; EC 6.3.2.10]
- BAY61_23330: phospho-N-acetylmuramoyl-pentapeptide-transferase [K01000; EC 2.7.8.13]
- BAY61_23315: undecaprenyldiphospho-muramoylpentapeptide beta-N-acetylglucosaminyltransferase [K02563; EC 2.4.1.227]
